Organism: Fusarium gaditjirri. Proteins placed by automatic annotation (unreviewed entries).

Other members. Genes: FGADI_12308 (A0A8H4SSF6), FGADI_11296 (A0A8H4SVD8), FGADI_11194 (A0A8H4SVR7), FGADI_4378 (A0A8H4WZG9)

Pathway: L-arabinan degradation (glycan metabolism) in Fusarium gaditjirri.
